L-serine biosynthesis in Phaeobacter italicus

Class: Amino-acid biosynthesis. Proteins placed by automatic annotation (unreviewed entries).

Sub-pathway: L-serine from 3-phospho-D-glycerate
Step 1 of 3: phosphoglycerate dehydrogenase (EC 1.1.1.95). Genes: serA_2 (NIT7321_03653, A0A0H5D7U9)
  (2R)-3-phosphoglycerate + NAD(+) = 3-phosphooxypyruvate + NADH + H(+) [RHEA:12641]
Step 2 of 3: phosphoserine transaminase (EC 2.6.1.52). Genes: serC (NIT7321_03654, A0A0H5D6X7)
  O-phospho-L-serine + 2-oxoglutarate = 3-phosphooxypyruvate + L-glutamate [RHEA:14329]
Step 3 of 3: phosphoserine phosphatase (EC 3.1.3.3). Genes: serB (NIT7321_03655, A0A0H5DJB4)
  O-phospho-D-serine + H2O = D-serine + phosphate [RHEA:24873]
  O-phospho-L-serine + H2O = L-serine + phosphate [RHEA:21208]
